Regulon: LOC105047003 targets
Species: Elaeis guineensis
Database: PlantRegMap
Product: NAC domain-containing protein 72
Method: promoter scan with the factor's binding motif, no further support

Genes with the motif in their promoter (227):
LOC105061442, LOC105046850, LOC105043627, LOC105033433, LOC105043763, LOC105042266, LOC105032115, LOC105041623, LOC105058893, LOC105033753, LOC105054087, LOC105051727, LOC105061230, LOC105059382, LOC105043941, LOC105054534, LOC105047762, LOC105060572, LOC105057605, LOC105046686, LOC105038889, LOC105059339, LOC105037741, LOC105037096, LOC105045719,
LOC105055847, LOC105045500, LOC105044557, LOC105044594, LOC105057220, LOC105046094, LOC105043755, LOC105059922, LOC105040207, LOC105037430, LOC105045572, LOC105032907, LOC105037144, LOC105033216, LOC105036026, LOC105053348, LOC105036948, LOC105049274, LOC105034045, LOC105051774, LOC105061107, LOC105048716, LOC105044496, LOC105035636, LOC105060116,
LOC105047865, LOC105053619, LOC105051678, LOC105040812, LOC105055070, LOC105053516, LOC105038001, LOC105040844, LOC105052442, LOC105061036, LOC105059424, LOC105060145, LOC105043050, LOC105055830, LOC105041085, LOC105061155, LOC105032663, LOC105042528, LOC105039857, LOC105040989, LOC105057374, LOC105049007, LOC105052450, LOC105033312, LOC105056821,
LOC105039136, LOC105047401, LOC105058142, LOC105045637, LOC105040896, LOC105060849, LOC105056645, LOC105052751, LOC105056052, LOC105046566, LOC105034126, LOC105052848, LOC105037743, LOC105058423, LOC105052028, LOC105045646, LOC105052666, LOC105058888, LOC105038914, LOC105053663, LOC105034961, LOC105038764, LOC105041901, LOC105061032, LOC105038060,
LOC105035579, LOC105045509, LOC105050482, LOC105033923, LOC105052385, LOC105034366, LOC105057213, LOC105041422, LOC105048260, LOC105048488, LOC105061314, LOC105059924, LOC105042220, LOC105056011, LOC105033645, LOC105040020, LOC105048473, LOC105049747, LOC105038569, LOC105035402, LOC105040972, LOC105048728, LOC105046238, LOC105035417, LOC105048129,
LOC105041067, LOC105061114, LOC105056276, LOC105054054, LOC105036589, LOC105041817, LOC105037224, LOC105039628, LOC105035472, LOC105035696, LOC105058453, LOC105050885, LOC105034479, LOC105045287, LOC105057927, LOC105036636, LOC105050383, LOC105051564, LOC105051165, LOC105042138, LOC105041784, LOC105051684, LOC105059638, LOC105032464, LOC105053635,
LOC105035093, LOC105058375, LOC105052714, LOC105045003, LOC105047581, LOC105052499, LOC105054535, LOC105039426, LOC105051196, LOC105032441, LOC105061333, TRNAI-AAU, LOC105032963, LOC105053407, LOC105037348, LOC105046866, LOC105045171, LOC105055792, LOC105047872, LOC105059481, LOC105054235, LOC105033056, LOC105057146, LOC105032681, LOC105055126,
LOC105036710, LOC105056096, LOC105042707, LOC105048665, LOC105033252, LOC105042624, LOC105045841, LOC105046323, LOC105041362, LOC105053420, LOC105059513, LOC105032656, LOC105049766, LOC105052226, LOC105051748, LOC105045206, LOC105048097, LOC105042177, LOC105061156, LOC105060076, LOC105035381, LOC105042574, LOC105041983, LOC105055804, LOC105038893,
LOC105051475, LOC105043897, LOC105047929, LOC105052726, LOC105036193, LOC105052740, LOC105058948, LOC105053410, LOC105045763, LOC105033230, LOC105052912, LOC105056026, LOC105042796, LOC105034133, LOC105045201, LOC105058973, LOC105046203, LOC105061490, LOC105041138, LOC105032568, LOC105034311, LOC105048708, LOC105046280, LOC105058120, LOC105048553,
LOC105055252, LOC105048815
